One subsystem of EMBL GEMs Riemerella anatipestifer ATCC 11845 DSM 15868, a genome-scale metabolic model of Riemerella anatipestifer ATCC 11845 DSM 15868: 6 reactions and 5 genes.
The model file names no subsystems; reactions are grouped by the subsystem or pathway that their identifiers have in BiGG, VMH, KEGG or MetaCyc, so a group may be only a fragment of its pathway.

- L-Alanine <-> D-Alanine in the cytosol. Alanine racemase (EC 5.1.1.1), encoded by RIEAN_RS05875.
- 2-Oxoglutarate + L-Alanine <-> L-Glutamate + Pyruvate in the cytosol. L-alanine transaminase (EC 2.6.1.2), encoded by RIEAN_RS05700.
- 2-Oxoglutarate + L-Aspartate <-> L-Glutamate + Oxaloacetate in the cytosol. Aspartate transaminase (EC 2.6.1.1), encoded by RIEAN_RS00525 or RIEAN_RS05700.
- L-Asparagine + H2O -> L-Aspartate + Ammonium in the periplasm. L-asparaginase (EC 3.5.1.38), encoded by RIEAN_RS02205.
- L-Asparagine + H2O -> L-Aspartate + Ammonium in the cytosol. L-asparaginase (EC 3.5.1.38), encoded by RIEAN_RS02205.
- L-Aspartate + ATP + L-Glutamine + H2O -> AMP + L-Asparagine + L-Glutamate + H+ + Diphosphate in the cytosol. Asparagine synthase (glutamine-hydrolysing) (EC 6.3.5.4), encoded by asnB or asnB.

Subsystem: Alanine and Aspartate Metabolism